Organism: Mus musculus (translated from human by orthology)
Evidence: text mining, prediction, high-throughput screens or automatic expansion of pathway diagrams; not curated as such by hand

Text-mined or predicted regulation:
- Plk1 (Serine/threonine-protein kinase PLK1) acts on [this gene product] [RLIMS-P; PMID 19390576]
- Kdm5b (Lysine-specific demethylase 5B) induces transcription of [this gene product] [IntAct, DoRothEA confidence D; PMID 24937458]
- Transcription factors without a cited paper, each regulates transcription of [this gene product]: Arid2, Crem, Foxk2, Hmbox1, Hmgn3, Ikzf1, Meis2, Pknox1, Relb, Znf318 [ReMap, DoRothEA confidence D]; Cebpa, Ctcf, E2f4, Egr1, Ets1, Fos, Foxa1, Gata2, Gata3, Hnf4a, Mitf, Prdm14, Spi1, Stat1, Tal1, Tfap2c [PAZAR, DoRothEA confidence D]; Cebpb [ENCODE-distal]; Esr1 [ENCODE-proximal]; Runx1 [HOCOMOCO, JASPAR, PAZAR, DoRothEA confidence C]; Tp53 [RegNetwork, TRED, DoRothEA confidence D]; Znf263 [HOCOMOCO, PAZAR, DoRothEA confidence C]
- Phosphorylation at Ser363 by Plk1 [RLIMS-P; PMID 19390576]

Target: Cdc14a
Identifier: Q6GQT0
Protein name: Dual specificity protein phosphatase CDC14A